Organism: Arabidopsis thaliana
Source: MapMan bin assignment (MapMan store resource 532)

Genes assigned to this bin (1):
- AT5G19760 (Mitochondrial substrate carrier family protein)

MapMan bin: Lipid metabolism > fatty acid metabolism > citrate shuttle > mitochondrial dicarboxylate transporter
Identifier: 5.1.1.1
Parent bin: Lipid metabolism > fatty acid metabolism > citrate shuttle
